# Teichoic acid biosynthesis - Atribacter laminatus
KEGG pathway alam00552
Organism: Atribacter laminatus (Prokaryotes > Bacteria > Atribacterota > Atribacter)
Derived from the reference map by orthology, which does not show that the pathway is active here.
Class: Metabolism > Glycan biosynthesis and metabolism

Reactions:
  di-trans,poly-cis-Undecaprenyl diphosphate => di-trans,poly-cis-Undecaprenyl phosphate. di-trans,poly-cis-Undecaprenyl diphosphate + H2O <=> di-trans,poly-cis-Undecaprenyl phosphate + Orthophosphate (R05627, EC 3.6.1.27). Catalysed by undecaprenyl-diphosphatase: uppP (RT761_02136).
  UDP-N-acetyl-D-glucosamine + di-trans,poly-cis-Undecaprenyl phosphate => N-Acetyl-alpha-D-glucosaminyl-diphospho-ditrans,octacis-undecaprenol. UDP-N-acetyl-D-glucosamine + di-trans,poly-cis-Undecaprenyl phosphate <=> N-Acetyl-alpha-D-glucosaminyl-diphospho-ditrans,octacis-undecaprenol + UMP (R12859, EC 2.7.8.33). Catalysed by UDP-GlcNAc:undecaprenyl-phosphate/decaprenyl-phosphate GlcNAc-1-phosphate transferase: tagO (RT761_02076).
  N-Acetyl-alpha-D-glucosaminyl-diphospho-ditrans,octacis-undecaprenol + UDP-N-acetyl-D-mannosamine => N-Acetyl-beta-D-mannosaminyl-(1->4)-N-acetyl-alpha-D-glucosaminyl-diphospho-ditrans,octacis-undecaprenol. UDP-N-acetyl-D-mannosamine + N-Acetyl-alpha-D-glucosaminyl-diphospho-ditrans,octacis-undecaprenol <=> N-Acetyl-beta-D-mannosaminyl-(1->4)-N-acetyl-alpha-D-glucosaminyl-diphospho-ditrans,octacis-undecaprenol + UDP (R06129, EC 2.4.1.187). Catalysed by N-acetylglucosaminyldiphosphoundecaprenol N-acetyl-beta-D-mannosaminyltransferase: tarA (RT761_00553).

Other genes on the map:
  msrR (RT761_02720): Regulatory protein MsrR [K01005; EC 2.7.8.-]
